Dietzia kunjamensis BIM B-2035
==============================

Carbohydrate-active enzymes of this genome, by CAZy family (locus or protein name [GenBank protein]).
Taxonomy ID: 322509
Lineage: cellular organisms; Bacteria; Bacillati; Actinomycetota; Actinomycetes; Mycobacteriales; Dietziaceae; Dietzia
Glycoside Hydrolases (GH) in 34 proteins; GlycosylTransferases (GT) in 44 proteins; Carbohydrate Esterases (CE) in 5 proteins; Carbohydrate-Binding Modules (CBM) in 3 proteins

GH1
  ABC764_10785 [XAU41818.1]
GH3
  ABC764_15530 [XAU42691.1]
GH13
  ABC764_07120 (TreY) [XAU44383.1]
  ABC764_03305 (TreS) [XAU43694.1]
  ABC764_05560 (fragment) [XAU44756.1]
  ABC764_09845 [XAU41642.1]
GH23
  ABC764_18575 [XAU45035.1]
  ABC764_18950 [XAU45099.1]
  ABC764_19350 [XAU45173.1]
GH25
  ABC764_15370 [XAU42661.1]
GH26
  ABC764_14285 [XAU42454.1]
GH43
  ABC764_03795 [XAU43788.1]
GH65
  ABC764_00655 [XAU43226.1]
  ABC764_02010 [XAU43473.1]
  ABC764_14410 [XAU42477.1]
GH77
  ABC764_04100 (MalQ) [XAU43837.1]
GH114
  ABC764_00030 [XAU43120.1]
GH178
  ABC764_12255 [XAU42085.1]
GH183
  ABC764_00285 [XAU43162.1]
  ABC764_07500 [XAU44456.1]
  ABC764_01450 [XAU43370.1]
  ABC764_07485 [XAU44453.1]
  ABC764_07495 [XAU44455.1]
GHnc
  ABC764_11025 [XAU41858.1]
  ABC764_11350 [XAU41917.1]
  ABC764_04180 [XAU43852.1]
  ABC764_06360 [XAU44237.1]
  ABC764_10100 [XAU41692.1]
  ABC764_00035 [XAU43121.1]
  ABC764_16030 [XAU42784.1]
  ABC764_16860 (fragment) [XAU42940.1]
GT2
  ABC764_01875 [XAU43452.1]
  ABC764_16740 [XAU42917.1]
  ABC764_14275 [XAU42452.1]
  ABC764_08120 [XAU44562.1]
  ABC764_04815 [XAU43969.1]
  ABC764_01835 [XAU43444.1]
  ABC764_11725 (MftF) [XAU41986.1]
  ABC764_12500 [XAU42127.1]
  ABC764_02895 [XAU43623.1]
  ABC764_03625 [XAU43758.1]
  ABC764_02900 [XAU43624.1]
  ABC764_01710 [XAU43421.1]
GT4
  ABC764_13670 [XAU42345.1]
  ABC764_00045 (PelF) [XAU43123.1]
  ABC764_06860 [XAU44334.1]
  ABC764_13550 [XAU42326.1]
  ABC764_14250 (MshA) [XAU42447.1]
  ABC764_16735 [XAU42916.1]
  ABC764_13610 [XAU42337.1]
  ABC764_12265 [XAU44843.1]
  ABC764_13545 [XAU42325.1]
  ABC764_08900 [XAU44796.1]
  ABC764_13535 (fragment) [XAU42323.1]
  ABC764_13675 (fragment) [XAU42346.1]
  ABC764_15445 [XAU42675.1]
  ABC764_10140 (GlgA) [XAU41700.1]
GT20
  ABC764_03735 [XAU43777.1]
GT28
  ABC764_06990 (MurG) [XAU44360.1]
GT39
  ABC764_11380 [XAU41923.1]
GT51
  ABC764_17320 [XAU43022.1]
  ABC764_02630 [XAU44711.1]
GT53
  ABC764_04010 [XAU43826.1]
  ABC764_01775 [XAU43433.1]
  ABC764_01770 [XAU43432.1]
GT81
  ABC764_15740 [XAU42729.1]
GT85
  ABC764_01780 [XAU43434.1]
  ABC764_02910 (fragment) [XAU43626.1]
GT87
  ABC764_01345 [XAU43349.1]
  ABC764_17740 [XAU43098.1]
  ABC764_16110 [XAU42798.1]
GT89
  ABC764_01725 [XAU43424.1]
GT119
  ABC764_06985 (FtsW) [XAU44359.1]
  ABC764_00200 [XAU43150.1]
GTnc
  ABC764_11105 (fragment) [XAU41874.1]
CE1
  ABC764_01730 [XAU43425.1]
  ABC764_01735 [XAU43426.1]
CE14
  ABC764_10220 (MshB) [XAU41715.1]
  ABC764_10715 (McA) [XAU41804.1]
  ABC764_15565 [XAU42698.1]
CBM48+GH13
  ABC764_09850 (GlgB) [XAU41643.1]
  ABC764_07125 (GlgX) [XAU44384.1]
  ABC764_07095 (TreZ) [XAU44770.1]